Lipoprotein biosynthesis (N-acyl transfer) in Amycolatopsis pithecellobii

Class: Protein modification. Proteins placed by automatic annotation (unreviewed entries).

Member: apolipoprotein N-acyltransferase (EC 2.3.1.269). Genes: lnt (GKO32_21155, A0A6N7Z6F5)
  N-terminal S-1,2-diacyl-sn-glyceryl-L-cysteinyl-[lipoprotein] + a glycerophospholipid = N-acyl-S-1,2-diacyl-sn-glyceryl-L-cysteinyl-[lipoprotein] + a 2-acyl-sn-glycero-3-phospholipid + H(+) [RHEA:48228]
